Cytoskeleton organisation > microtubular network > microtubule dynamics > microtubule (MT) plus-end-tracking > MT plus-end-tracking protein (SPR1)
Setaria viridis, MapMan bin assignment (PLAZA 5.0)

Identifier: 20.1.5.1.3
Parent bin: Cytoskeleton organisation > microtubular network > microtubule dynamics > microtubule (MT) plus-end-tracking

Genes assigned to this bin (4):
LOC117833324, LOC117836819, LOC117847378, Sevir.7G220700
